Lipoprotein biosynthesis (signal peptide cleavage) in Streptomyces lydicus

Class: Protein modification. Proteins placed by automatic annotation (unreviewed entries).

Other members. Genes: lspA (SL103_08910, A0A1D7VHW1)
